Pathway: RNA polymerase - Metamycoplasma arthritidis
KEGG pathway mat03020
Organism: Metamycoplasma arthritidis (Prokaryotes > Bacteria > Mycoplasmatota > Metamycoplasma)
Derived from the reference map by orthology, which does not show that the pathway is active here.
Class: Genetic Information Processing > Transcription

[Genes]
- rpoB (MARTH_orf212): DNA-directed RNA polymerase beta subunit [K03043; EC 2.7.7.6]
- rpoC (MARTH_orf213): DNA-directed RNA polymerase beta' subunit [K03046; EC 2.7.7.6]
- rpoA (MARTH_orf411): DNA-directed RNA polymerase alpha subunit [K03040; EC 2.7.7.6]
